A KEGG organism pathway
Organism: Azospira inquinata (Prokaryotes > Bacteria > Betaproteobacteria > Azospira)
Derived from the reference map by orthology, which does not show that the pathway is active here.
Only part of this genome's gene assignments is listed here.

## Reaction sequence 1 (genes listed for only part of it)
(1) Triacylglycerol => 1,2-Diacyl-sn-glycerol. Triacylglycerol + H2O <=> 1,2-Diacyl-sn-glycerol + Fatty acid (R02250, EC 3.1.1.3). Catalysed by triacylglycerol lipase: Azoinq_07105.
(2) 1,2-Diacyl-sn-glycerol => 1-Acylglycerol. 1,2-Diacyl-sn-glycerol + H2O <=> 1-Acylglycerol + Fatty acid (R02687, EC 3.1.1.3). Catalysed by triacylglycerol lipase: Azoinq_07105.
(3) 1-Acylglycerol => Glycerol. Reaction R01351.

## Further reactions
1-Acyl-sn-glycerol 3-phosphate => Phosphatidate. Phosphatidate + CoA <=> 1-Acyl-sn-glycerol 3-phosphate + Acyl-CoA (R02241, EC 2.3.1.51). Catalysed by 1-acyl-sn-glycerol-3-phosphate acyltransferase: Azoinq_04995, Azoinq_08870.
Acyl phosphate + sn-Glycerol 3-phosphate => 1-Acyl-sn-glycerol 3-phosphate. Acyl phosphate + sn-Glycerol 3-phosphate <=> 1-Acyl-sn-glycerol 3-phosphate + Orthophosphate (R12241, EC 2.3.1.275). Catalysed by acyl phosphate:glycerol-3-phosphate acyltransferase: plsY (Azoinq_09420).
1,2-Diacyl-sn-glycerol => Phosphatidate. ATP + 1,2-Diacyl-sn-glycerol <=> ADP + Phosphatidate (R02240, EC 2.7.1.107). Catalysed by diacylglycerol kinase (ATP): Azoinq_08905.
1,2-Diacyl-sn-glycerol => 1,2-Diacyl-3-alpha-D-glucosyl-sn-glycerol. UDP-glucose + 1,2-Diacyl-sn-glycerol <=> UDP + 1,2-Diacyl-3-alpha-D-glucosyl-sn-glycerol (R10850, EC 2.4.1.337). Catalysed by 1,2-diacylglycerol 3-alpha-glucosyltransferase: Azoinq_02415.
Acyl-[acyl-carrier protein] => Acyl phosphate. Acyl-[acyl-carrier protein] + Orthophosphate <=> Acyl phosphate + Acyl-carrier protein (R12240, EC 2.3.1.274). Catalysed by phosphate acyltransferase: plsX (Azoinq_14415).

This pathway is Glycerolipid metabolism - Azospira inquinata.
KEGG pathway aiq00561
Class: Metabolism > Lipid metabolism
